A KEGG organism pathway
Organism: Pseudoduganella umbonata (Prokaryotes > Bacteria > Betaproteobacteria > Pseudoduganella)
The steps and any description are KEGG's general ones. This genome's genes are matched to them by orthology.

## Reactions
* 1-Acyl-sn-glycerol 3-phosphate => Phosphatidate. Phosphatidate + CoA <=> 1-Acyl-sn-glycerol 3-phosphate + Acyl-CoA (R02241, EC 2.3.1.51). Catalysed by 1-acyl-sn-glycerol-3-phosphate acyltransferase: FCL38_16175, FCL38_16215.
* Glycerol => sn-Glycerol 3-phosphate. ATP + Glycerol <=> ADP + sn-Glycerol 3-phosphate (R00847, EC 2.7.1.30). Catalysed by glycerol kinase: glpK (FCL38_25570).
* Acyl phosphate + sn-Glycerol 3-phosphate => 1-Acyl-sn-glycerol 3-phosphate. Acyl phosphate + sn-Glycerol 3-phosphate <=> 1-Acyl-sn-glycerol 3-phosphate + Orthophosphate (R12241, EC 2.3.1.275). Catalysed by acyl phosphate:glycerol-3-phosphate acyltransferase: plsY (FCL38_15870).
* 1,2-Diacyl-sn-glycerol => Phosphatidate. ATP + 1,2-Diacyl-sn-glycerol <=> ADP + Phosphatidate (R02240, EC 2.7.1.107). Catalysed by diacylglycerol kinase (ATP): FCL38_14540.
* Digalactosyl-diacylglycerol => 1,2-Diacyl-3-beta-D-galactosyl-sn-glycerol. Digalactosyl-diacylglycerol + H2O <=> 1,2-Diacyl-3-beta-D-galactosyl-sn-glycerol + D-Galactose (R04470, EC 3.2.1.22). Catalysed by alpha-galactosidase: FCL38_02070, FCL38_08330, FCL38_08350, FCL38_10810, FCL38_10845, FCL38_30525.
* D-Glyceraldehyde <=> D-Glycerate. D-Glyceraldehyde + NAD+ + H2O <=> D-Glycerate + NADH + H+ (R01752, EC 1.2.1.3). Catalysed by aldehyde dehydrogenase (NAD+): FCL38_00885, FCL38_01380, FCL38_25920.
* D-Glycerate => 2-Phospho-D-glycerate. D-Glycerate + ATP <=> 2-Phospho-D-glycerate + ADP (R08572, EC 2.7.1.165). Catalysed by glycerate 2-kinase: FCL38_07290, FCL38_07505, FCL38_23865.
* Glycerol <=> D-Glyceraldehyde. Glycerol + NADP+ <=> D-Glyceraldehyde + NADPH + H+ (R01041, EC 1.1.1.2). Catalysed by alcohol dehydrogenase (NADP+): FCL38_00890.
* Acyl-[acyl-carrier protein] => Acyl phosphate. Acyl-[acyl-carrier protein] + Orthophosphate <=> Acyl phosphate + Acyl-carrier protein (R12240, EC 2.3.1.274). Catalysed by phosphate acyltransferase: plsX (FCL38_11150).

## Other genes on the map
* FCL38_29650: glycoside hydrolase family 27 protein

Name of this pathway: Glycerolipid metabolism - Pseudoduganella umbonata
KEGG pathway mum00561
Class: Metabolism > Lipid metabolism
